# Cyanoamino acid metabolism - Propionimicrobium sp. PCR01-08-3
KEGG pathway prop00460
Organism: Propionimicrobium sp. PCR01-08-3 (Prokaryotes > Bacteria > Actinomycetota > Propionimicrobium)
Genes are placed on KEGG's reference pathway by orthology. The organism may not use every step.
Class: Metabolism > Metabolism of other amino acids

## Reactions
- L-Asparagine => L-Aspartate. L-Asparagine + H2O <=> L-Aspartate + Ammonia (R00485, EC 3.5.1.1). Catalysed by L-asparaginase / beta-aspartyl-peptidase: QQ658_07020.
- 3-Cyano-L-alanine => gamma-Glutamyl-beta-cyanoalanine. 3-Cyano-L-alanine + L-Glutamate <=> gamma-Glutamyl-beta-cyanoalanine + H2O (R03970, EC 2.3.2.2). Catalysed by gamma-glutamyltranspeptidase / glutathione hydrolase: QQ658_03195.
- 3-Aminopropiononitrile => gamma-Glutamyl-beta-aminopropiononitrile. 3-Aminopropiononitrile + L-Glutamate <=> gamma-Glutamyl-beta-aminopropiononitrile + H2O (R03971, EC 2.3.2.2). Catalysed by gamma-glutamyltranspeptidase / glutathione hydrolase: QQ658_03195.
- Dhurrin => (S)-4-Hydroxymandelonitrile. Dhurrin + H2O <=> (S)-4-Hydroxymandelonitrile + beta-D-Glucose (R10035, EC 3.2.1.21). Catalysed by beta-glucosidase: QQ658_09270.
- Glycine <=> L-Serine. 5,10-Methylenetetrahydrofolate + Glycine + H2O <=> Tetrahydrofolate + L-Serine (R00945, EC 2.1.2.1). Catalysed by glycine hydroxymethyltransferase: QQ658_00340.
- Prunasin => Mandelonitrile. Prunasin + H2O <=> Mandelonitrile + D-Glucose (R02558, EC 3.2.1.21). Catalysed by beta-glucosidase: QQ658_09270.
- Amygdalin => Prunasin. Prunasin + D-Glucose <=> Amygdalin + H2O (R02985, EC 3.2.1.21). Catalysed by beta-glucosidase: QQ658_09270.
- Lotaustralin => (2R)-2-Hydroxy-2-methylbutanenitrile. Lotaustralin + H2O <=> (2R)-2-Hydroxy-2-methylbutanenitrile + beta-D-Glucose (R10039, EC 3.2.1.21). Catalysed by beta-glucosidase: QQ658_09270.
- Linamarin => Acetone cyanohydrin. Linamarin + H2O <=> Acetone cyanohydrin + beta-D-Glucose (R10040, EC 3.2.1.21). Catalysed by beta-glucosidase: QQ658_09270.

## Compounds on the reference map, across all species
Ammonia; Glycine; L-Aspartate; L-Serine; L-Phenylalanine; L-Tyrosine; L-Cysteine; L-Asparagine; L-Valine; Glutamate; L-Isoleucine; Formamide; Mandelonitrile; Prunasin; Hydrogen cyanide; Alanine; Linamarin; 3-Cyano-L-alanine; Acetone cyanohydrin; N-Hydroxy-L-tyrosine; (E)-2-Methylpropanal oxime; (S)-4-Hydroxymandelonitrile; (E)-4-Hydroxyphenylacetaldoxime; Dhurrin; 3-Aminopropiononitrile; gamma-Glutamyl-beta-cyanoalanine; alpha-Aminopropiononitrile; gamma-Amino-gamma-cyanobutanoate; gamma-Glutamyl-beta-aminopropiononitrile; Amygdalin; Lotaustralin; N,N-Dihydroxy-L-tyrosine; Phenylacetonitrile; (Z)-Phenylacetaldehyde oxime; (2R)-2-Hydroxy-2-methylbutanenitrile; (E)-2-Methylbutanal oxime; N-Hydroxy-L-phenylalanine; (E)-Phenylacetaldoxime; N,N-Dihydroxy-L-phenylalanine; N-Hydroxy-L-isoleucine; N,N-Dihydroxy-L-isoleucine; (Z)-2-Methylbutanal oxime; N-Hydroxy-L-valine; N,N-Dihydroxy-L-valine; (Z)-2-Methylpropanal oxime

## Related pathways
- Alanine, aspartate and glutamate metabolism; Glycine, serine and threonine metabolism; Cysteine and methionine metabolism; Valine, leucine and isoleucine biosynthesis; Tyrosine metabolism; Phenylalanine metabolism; beta-Alanine metabolism; Selenocompound metabolism; D-Amino acid metabolism; Glutathione metabolism; Nitrogen metabolism
